Pyrimidine degradation in Azotobacter vinelandii DJ ATCC BAA-1303

Genome GCF_000021045.1 (Gammaproteobacteria); 6 of 7 orthologous groups present.

- SsuD, Pyrimidine monooxygenase RutA (COG2141; EC 1.14.99.46): AVIN_RS01040 (WP_012698896.1, 331 aa), AVIN_RS01785 (WP_012699059.1, 332 aa), AVIN_RS09790 (WP_012700738.1, 450 aa), AVIN_RS09915 (WP_012700763.1, 441 aa), AVIN_RS09950 (WP_012700769.1, 442 aa), AVIN_RS10005 (WP_012700775.1, 369 aa), AVIN_RS10025 (WP_012700779.1, 443 aa), AVIN_RS10245 (WP_012700829.1, 453 aa), AVIN_RS13425 (WP_041807247.1, 440 aa), AVIN_RS13940 (WP_012701601.1, 382 aa), AVIN_RS14320 (WP_012701681.1, 363 aa), AVIN_RS14325 (WP_012701682.1, 441 aa), AVIN_RS14395 (WP_012701698.1, 463 aa), AVIN_RS14710 (WP_041807283.1, 154 aa), AVIN_RS19860 (WP_012702844.1, 364 aa), AVIN_RS19940 (WP_012702862.1, 452 aa), AVIN_RS19975 (WP_012702869.1, 467 aa), AVIN_RS19995 (WP_012702875.1, 377 aa), AVIN_RS20020 (WP_012702881.1, 444 aa), AVIN_RS20030 (WP_012702883.1, 448 aa)
- PncA, Ureidoacrylate amidohydrolase (COG1335; EC 3.5.1.110): AVIN_RS00420 (WP_012698774.1, 187 aa), AVIN_RS10845 (WP_012700958.1, 197 aa), AVIN_RS14375 (WP_085930854.1, 206 aa), AVIN_RS19265 (WP_012702727.1, 217 aa), AVIN_RS21120 (WP_012703093.1, 207 aa)
- RidA, Enamine deaminase RidA (COG0251; EC 3.5.99.10): AVIN_RS01355 (WP_012698968.1, 127 aa), AVIN_RS21940 (WP_012703263.1, 117 aa)
- NfnB, Malonic semialdehyde reductase (COG0778; EC 1.1.1.298): AVIN_RS01190 (WP_231876171.1, 194 aa), AVIN_RS07130 (WP_012700189.1, 186 aa), AVIN_RS11315 (WP_012701052.1, 217 aa), AVIN_RS15050 (WP_012701850.1, 216 aa), AVIN_RS20960 (WP_012703068.1, 273 aa), AVIN_RS21595 (WP_012703192.1, 224 aa)
- YdfG, 3-hydroxy acid dehydrogenase (COG4221; 1.1.1.298;EC 1.1.1.381): AVIN_RS07750 (WP_012700311.1, 254 aa), AVIN_RS14125 (WP_012701638.1, 252 aa), AVIN_RS14805 (WP_236616193.1, 281 aa)
- RutF, NADH-flavin reductase (COG1853; EC 1.5.1.42): AVIN_RS06895 (WP_012700138.1, 183 aa), AVIN_RS14675 (WP_012701762.1, 313 aa), AVIN_RS18295 (WP_012702526.1, 177 aa)
Not found in this genome: UraA (COG2233)
